One subsystem of Gut microbiome atlas model msp_0009, a genome-scale metabolic model of [Clostridium] bolteae (metagenomic species pangenome msp_0009): 10 reactions.
The model file names no subsystems; reactions are grouped by the subsystem or pathway that their identifiers have in BiGG, VMH, KEGG or MetaCyc, so a group may be only a fragment of its pathway.

1. 4-Hydroxy-4-carboxymethyl-2-oxoglutarate pyruvate-lyase, EC 4.1.3.17
   4-Carboxy-4-hydroxy-2-oxoadipate => Pyruvate + Oxaloacetate  (cytosol)

2. 4-Hydroxy-4-methyl-2-oxoglutarate pyruvate-lyase, EC 4.1.3.17
   2 Pyruvate => Parapyruvate  (cytosol)

3. (S)-3-Hydroxybutanoyl-CoA:NADP+ oxidoreductase, EC 1.1.1.157
   NADPH + H+ + Acetoacetyl-CoA => NADP + (S)-3-Hydroxybutyryl-CoA  (cytosol)

4. 2-hydroxymuconic semi-aldehyde, EC 3.7.1.9
   H2O + 2-Hydroxymuconic semialdehyde => Formate + H+ + Oxopent-4-enoate  (cytosol)

5. 2-Carboxy-2,5-dihydro-5-oxofuran-2-acetate lyase (decyclizing), EC 5.5.1.2
   4-Carboxymuconolactone <=> H+ + 3-Carboxy-cis,cis-muconate  (cytosol)

6. 4-Carboxymuconolactone carboxy-lyase, EC 4.1.1.44
   H+ + 4-Carboxymuconolactone <=> CO2 + 3-oxoadipate-enol-lactone  (cytosol)

7. 4-Carboxymethylbut-3-en-4-olide enol-lactonohydrolase, EC 3.1.1.24
   H2O + 3-oxoadipate-enol-lactone => H+ + 3-Oxoadipate  (cytosol)

8. Succinyl-CoA:3-oxoadipate CoA-transferase, EC 2.8.3.6
   Succinyl-CoA + 3-Oxoadipate <=> Succinate + 3-Oxoadipyl-CoA  (cytosol)

9. rxn03864, EC 1.1.1.-
   NADH + H+ + 2-Oxocyclohexane-1-carbonyl-CoA => NAD + 2-Hydroxycyclohexane-1-carboxyl-CoA  (cytosol)

10. dicarboxylate 3oxoacyl-coa thiolase (c7:0), EC 2.3.1.-
   CoA + 3-Ketopimelyl-CoA => Acetyl-CoA + Glutaryl-CoA  (cytosol)

Subsystem: Benzoate degradation